# Amino acid metabolism > degradation > branched-chain amino acid > leucine

Organism: Asparagus officinalis
Source: MapMan bin assignment (PLAZA 5.0)

Amino acid metabolism > degradation > branched-chain amino acid > leucine > methylcrotonoyl-CoA carboxylase heterodimer (2):
evm.TU.AsparagusV1_07.2819.V1.1, evm.TU.AsparagusV1_03.528.V1.1

Amino acid metabolism > degradation > branched-chain amino acid > leucine > hydroxymethylglutaryl-CoA lyase (2):
evm.TU.AsparagusV1_02.1959.V1.1, evm.TU.AsparagusV1_08.3043.V1.1

Amino acid metabolism > degradation > branched-chain amino acid > leucine > methylglutaconyl-CoA hydratase (1):
- evm.TU.AsparagusV1_04.3196.V1.1

Identifier: 4.2.7.5
Parent bin: Amino acid metabolism > degradation > branched-chain amino acid
Child terms with annotated genes: Amino acid metabolism > degradation > branched-chain amino acid > leucine > methylcrotonoyl-CoA carboxylase heterodimer (2); Amino acid metabolism > degradation > branched-chain amino acid > leucine > hydroxymethylglutaryl-CoA lyase (2); Amino acid metabolism > degradation > branched-chain amino acid > leucine > methylglutaconyl-CoA hydratase (1)
